GMP biosynthesis in Thermodesulfovibrio yellowstonii DSM 11347

Class: Purine metabolism. Proteins placed by automatic annotation (unreviewed entries).

Sub-pathway: GMP from XMP (L-Gln route)
Step 1 of 1: GMP synthase (glutamine-hydrolyzing) (EC 6.3.5.2). Genes: guaA (THEYE_A0205, B5YHY9)
  XMP + L-glutamine + ATP + H2O = GMP + L-glutamate + AMP + diphosphate + 2 H(+) [RHEA:11680]
